# RNA biosynthesis > RNA polymerase II-dependent transcription > transcription elongation > PAF1C transcription initiation and elongation complex > component VIP5/RTF1

Organism: Triticum aestivum
Source: MapMan bin assignment (PLAZA 5.0)

Genes assigned to this bin (3):
- LOC123110823 (protein RTF1 homolog)
- LOC123102640 (protein RTF1 homolog)
- LOC123119827 (protein RTF1 homolog)

Identifier: 15.3.5.1.3
Parent bin: RNA biosynthesis > RNA polymerase II-dependent transcription > transcription elongation > PAF1C transcription initiation and elongation complex
